Pathway: Ribosome - Candidatus Vesicomyidisocius calyptogenae
KEGG pathway vok03010
Organism: Candidatus Vesicomyidisocius calyptogenae (Prokaryotes > Bacteria > other Gammaproteobacteria > Vesicomyidisocius)
The steps and any description are KEGG's general ones. This genome's genes are matched to them by orthology.
Class: Genetic Information Processing > Translation

## Genes
* 16S_rRNA: 16S ribosomal RNA [K01977]
* 23S_rRNA: 23S ribosomal RNA [K01980]
* 5S_rRNA: 5S ribosomal RNA [K01985]
* rpsA (COSY_0547): 30S ribosomal protein S1 [K02945]
* rpsB (COSY_0971): 30S ribosomal protein S2 [K02967]
* rpsC (COSY_0175): 30S ribosomal protein S3 [K02982]
* rpsD (COSY_0193): 30S ribosomal protein S4 [K02986]
* rpsE (COSY_0186): 30S Ribosomal protein S5 [K02988]
* rpsF (COSY_0609): 30S ribosomal protein S6 [K02990]
* rpsG (COSY_0165): 30S ribosomal protein S7 [K02992]
* rpsH (COSY_0183): 30S ribosomal protein S8 [K02994]
* rpsI (COSY_0842): 30S ribosomal protein S9 [K02996]
* rpsJ (COSY_0168): 30S ribosomal protein S10 [K02946]
* rpsK (COSY_0192): 30S ribosomal protein S11 [K02948]
* rpsL (COSY_0164): 30S ribosomal protein S12 [K02950]
* rpsM (COSY_0191): 30S ribosomal protein S13 [K02952]
* rpsN (COSY_0182): 30S ribosomal protein S14 [K02954]
* rpsO (COSY_0279): 30S ribosomal protein S15 [K02956]
* rpsP (COSY_0885): 30S ribosomal protein S16 [K02959]
* rpsQ (COSY_0178): 30S ribosomal protein S17 [K02961]
* rpsR (COSY_0610): 30S ribosomal protein S18 [K02963]
* rpsS (COSY_0173): 30S ribosomal protein S19 [K02965]
* rpsT (COSY_0693): 30S ribosomal protein S20 [K02968]
* rpsU (COSY_0196): 30S ribosomal protein S21 [K02970]
* rplA (COSY_0739): 50S ribosomal protein L1 [K02863]
* rplB (COSY_0172): 50S ribosomal protein L2 [K02886]
* rplC (COSY_0169): 50S ribosomal protein L3 [K02906]
* rplD (COSY_0170): 50S ribosomal protein L4 [K02926]
* rplE (COSY_0181): 50S ribosomal protein L5 [K02931]
* rplF (COSY_0184): 50S ribosomal protein L6 [K02933]
* rplI (COSY_0611): 50S ribosomal protein L9 [K02939]
* rplJ (COSY_0738): 50S ribosomal protein L10 [K02864]
* rplK (COSY_0740): 50S ribosomal protein L11 [K02867]
* rplL (COSY_0737): 50S ribosomal protein L7/L12 [K02935]
* rplM (COSY_0843): 50S ribosomal protein L13 [K02871]
* rplN (COSY_0179): 50S ribosomal protein L14 [K02874]
* rplO (COSY_0188): 50S ribosomal protein L15 [K02876]
* rplP (COSY_0176): 50S ribosomal protein L16 [K02878]
* rplQ (COSY_0195): 50S ribosomal protein L17 [K02879]
* rplR (COSY_0185): 50S ribosomal protein L18 [K02881]
* rplS (COSY_0797): 50S ribosomal protein L19 [K02884]
* rplT (COSY_0592): 50S ribosomal protein L20 [K02887]
* rplU (COSY_0825): 50S ribosomal protein L21 [K02888]
* rplV (COSY_0174): 50S ribosomal protein L22 [K02890]
* rplW (COSY_0171): 50S ribosomal protein L23 [K02892]
* rplX (COSY_0180): 50S ribosomal protein L24 [K02895]
* rplY (COSY_0966): 50S ribosomal protein L25 [K02897]
* rpmA (COSY_0824): 50S ribosomal protein L27 [K02899]
* rpmB (COSY_0889): 50S ribosomal protein L28 [K02902]
* rpmC (COSY_0177): 50S ribosomal protein L29 [K02904]
* rpmD (COSY_0187): 50S ribosomal protein L30 [K02907]
* rpmE (COSY_0929): 50S ribosomal protein L31 [K02909]
* rpmF (COSY_0448): 50S ribosomal protein L32 [K02911]
* rpmG (COSY_0888): 50S ribosomal protein L33 [K02913]
* rpmH (COSY_0938): 50S ribosomal protein L34 [K02914]
* rpmI (COSY_0593): 50S ribosomal protein L35 [K02916]
* rpmJ (COSY_0190): 50S ribosomal protein L36 [K02919]
